Organism: Penicillium griseofulvum. Proteins placed by automatic annotation (unreviewed entries).

Member: succinate-semialdehyde dehydrogenase (NAD(+)) (EC 1.2.1.24); succinate-semialdehyde dehydrogenase [NAD(P)(+)] (EC 1.2.1.16); succinate-semialdehyde dehydrogenase (NADP(+)) (EC 1.2.1.79). Genes: PGRI_061500 (A0A135LMK0), PGRI_007890 (A0A135LXP7)
  succinate semialdehyde + NAD(+) + H2O = succinate + NADH + 2 H(+) [RHEA:13217]
  succinate semialdehyde + NADP(+) + H2O = succinate + NADPH + 2 H(+) [RHEA:13213]

Pathway: 4-aminobutanoate degradation (amino-acid degradation) in Penicillium griseofulvum.
